One subsystem of EMBL GEMs Bacillus mesonae FJAT 13985, a genome-scale metabolic model of Bacillus mesonae FJAT 13985: 4 reactions and 3 genes.
The model file names no subsystems; reactions are grouped by the subsystem or pathway that their identifiers have in BiGG, VMH, KEGG or MetaCyc, so a group may be only a fragment of its pathway.

1. D-galactarte transport via proton symport, reversible
   D-Galactarate [extracellular space] + H+ [extracellular space] <=> D-Galactarate [cytosol] + H+ [cytosol]
   Genes: WP_066388880.1

2. D-glucarate transport via proton symport, reversible
   D-Glucarate [extracellular space] + H+ [extracellular space] <=> D-Glucarate [cytosol] + H+ [cytosol]
   Genes: WP_066388880.1

3. 3-(3-hydroxyphenyl)propionate transport via proton symport, reversible
   3-(3-hydroxy-phenyl)propionate [extracellular space] + H+ [extracellular space] <=> 3-(3-hydroxy-phenyl)propionate [cytosol] + H+ [cytosol]
   Genes: WP_066383159.1

4. 3-phenylpropionate transport via proton symport, reversible
   H+ [extracellular space] + Phenylpropanoate [extracellular space] <=> H+ [cytosol] + Phenylpropanoate [cytosol]
   Genes: WP_066389846.1

Subsystem: Putative Transporters